Organism: Spirodela polyrhiza
Source: MapMan bin assignment (MapMan store resource 545)

Genes assigned to this bin (2):
- spipo1g0116800
- spipo24g0004600

MapMan bin: Lipid metabolism > glycerolipid metabolism > phosphatidylethanolamine biosynthesis > lyso-phosphatidylethanolamine acyltransferase (LPEAT)
Identifier: 5.2.4.4
Parent bin: Lipid metabolism > glycerolipid metabolism > phosphatidylethanolamine biosynthesis
